Organism: Paraburkholderia acidisoli. Proteins placed by automatic annotation (unreviewed entries).

Member: D-alanine--D-alanine ligase (EC 6.3.2.4). Genes: ddl (FAZ98_12110, A0A7Z2GIG1)
  2 D-alanine + ATP = D-alanyl-D-alanine + ADP + phosphate + H(+) [RHEA:11224]
Member: UDP-N-acetylmuramate dehydrogenase (EC 1.3.1.98). Genes: murB (FAZ98_02680, A0A7Z2GFW0)
  UDP-N-acetyl-alpha-D-muramate + NADP(+) = UDP-N-acetyl-3-O-(1-carboxyvinyl)-alpha-D-glucosamine + NADPH + H(+) [RHEA:12248]
Member: glutamate racemase (EC 5.1.1.3). Genes: murI (FAZ98_08815, A0A7Z2JFS9)
  L-glutamate = D-glutamate [RHEA:12813]
Member: UDP-N-acetylmuramoyl-L-alanine--D-glutamate ligase (EC 6.3.2.9). Genes: murD (FAZ98_12130, A0A7Z2GIG3)
  UDP-N-acetyl-alpha-D-muramoyl-L-alanine + D-glutamate + ATP = UDP-N-acetyl-alpha-D-muramoyl-L-alanyl-D-glutamate + ADP + phosphate + H(+) [RHEA:16429]
Member: UDP-N-acetylglucosamine 1-carboxyvinyltransferase (EC 2.5.1.7). Genes: murA (FAZ98_12580, A0A7Z2JF80)
  phosphoenolpyruvate + UDP-N-acetyl-alpha-D-glucosamine = UDP-N-acetyl-3-O-(1-carboxyvinyl)-alpha-D-glucosamine + phosphate [RHEA:18681]
Member: UDP-N-acetylmuramate--L-alanine ligase (EC 6.3.2.8). Genes: murC (FAZ98_12115, A0A7Z2GIN2)
  UDP-N-acetyl-alpha-D-muramate + L-alanine + ATP = UDP-N-acetyl-alpha-D-muramoyl-L-alanine + ADP + phosphate + H(+) [RHEA:23372]
Member: UDP-N-acetylmuramoyl-L-alanyl-D-glutamate--2,6-diaminopimelate ligase (EC 6.3.2.13). Genes: murE (FAZ98_12145, A0A7Z2GJ63)
  UDP-N-acetyl-alpha-D-muramoyl-L-alanyl-D-glutamate + meso-2,6-diaminopimelate + ATP = UDP-N-acetyl-alpha-D-muramoyl-L-alanyl-gamma-D-glutamyl-meso-2,6-diaminopimelate + ADP + phosphate + H(+) [RHEA:23676]
Member: peptidoglycan glycosyltransferase (EC 2.4.99.28). Genes: ftsW (FAZ98_12125, A0A7Z2GIH3), FAZ98_12740 (A0A7Z2GJE6), pbpC (FAZ98_17170, A0A7Z2GKJ1), FAZ98_18265 (A0A7Z2GLJ2), pbpC (FAZ98_20815, A0A7Z2GLT9), rodA (FAZ98_00180, A0A7Z2JCQ0), FAZ98_06545 (A0A7Z2JDP1), mtgA (FAZ98_11755, A0A7Z2JEG8)
  [GlcNAc-(1->4)-Mur2Ac(oyl-L-Ala-gamma-D-Glu-L-Lys-D-Ala-D-Ala)](n)-di-trans,octa-cis-undecaprenyl diphosphate + beta-D-GlcNAc-(1->4)-Mur2Ac(oyl-L-Ala-gamma-D-Glu-L-Lys-D-Ala-D-Ala)-di-trans,octa-cis-undecaprenyl diphosphate = [GlcNAc-(1->4)-Mur2Ac(oyl-L-Ala-gamma-D-Glu-L-Lys-D-Ala-D-Ala)](n+1)-di-trans,octa-cis-undecaprenyl diphosphate + di-trans,octa-cis-undecaprenyl diphosphate + H(+) [RHEA:23708]
Member: UDP-N-acetylmuramoyl-tripeptide--D-alanyl-D-alanine ligase (EC 6.3.2.10). Genes: murF (FAZ98_12140, A0A7Z2GIG7)
  D-alanyl-D-alanine + UDP-N-acetyl-alpha-D-muramoyl-L-alanyl-gamma-D-glutamyl-meso-2,6-diaminopimelate + ATP = UDP-N-acetyl-alpha-D-muramoyl-L-alanyl-gamma-D-glutamyl-meso-2,6-diaminopimeloyl-D-alanyl-D-alanine + ADP + phosphate + H(+) [RHEA:28374]
Member: phospho-N-acetylmuramoyl-pentapeptide-transferase (EC 2.7.8.13). Genes: mraY (FAZ98_12135, A0A7Z2GIH9)
  UDP-N-acetyl-alpha-D-muramoyl-L-alanyl-gamma-D-glutamyl-meso-2,6-diaminopimeloyl-D-alanyl-D-alanine + di-trans,octa-cis-undecaprenyl phosphate = di-trans,octa-cis-undecaprenyl diphospho-N-acetyl-alpha-D-muramoyl-L-alanyl-D-glutamyl-meso-2,6-diaminopimeloyl-D-alanyl-D-alanine + UMP [RHEA:28386]
Member: undecaprenyldiphospho-muramoylpentapeptide beta-N-acetylglucosaminyltransferase (EC 2.4.1.227). Genes: murG (FAZ98_12120, A0A7Z2GJ42)
  di-trans,octa-cis-undecaprenyl diphospho-N-acetyl-alpha-D-muramoyl-L-alanyl-D-glutamyl-meso-2,6-diaminopimeloyl-D-alanyl-D-alanine + UDP-N-acetyl-alpha-D-glucosamine = di-trans,octa-cis-undecaprenyl diphospho-[N-acetyl-alpha-D-glucosaminyl-(1->4)]-N-acetyl-alpha-D-muramoyl-L-alanyl-D-glutamyl-meso-2,6-diaminopimeloyl-D-alanyl-D-alanine + UDP + H(+) [RHEA:31227]
Other members. Genes: FAZ98_01060 (A0A7Z2GF94), murJ (FAZ98_10860, A0A7Z2GI15), ftsI (FAZ98_20195, A0A7Z2GLZ8), ftsI (FAZ98_28290, A0A7Z2GPM5), amj (FAZ98_34295, A0A7Z2GSB2), ftsI (FAZ98_12150, A0A7Z2JGP9)

Pathway: peptidoglycan biosynthesis (cell wall biogenesis) in Paraburkholderia acidisoli.
